Cysteine Metabolism in Buchnera aphidicola Cinara pseudotaxifoliae BCipseudotaxifoliae
Subsystem of EMBL GEMs Buchnera aphidicola Cinara pseudotaxifoliae BCipseudotaxifoliae, a genome-scale metabolic model of Buchnera aphidicola Cinara pseudotaxifoliae BCipseudotaxifoliae. It holds 9 reactions and 5 genes.
The model file names no subsystems; reactions are grouped by the subsystem or pathway that their identifiers have in BiGG, VMH, KEGG or MetaCyc, so a group may be only a fragment of its pathway.

reaction | equation | compartment | EC | gene rule | PMID
Cysteine synthase  Thiosulfate | O-Acetyl-L-serine + Reduced thioredoxin + Thiosulfate <=> Acetate + L-Cysteine + H+ + Sulfite + Oxidized thioredoxin | cytosol | 2.5.1.47, 2.5.1.49, 4.2.99.8 | - | -
Cysteine desulfurase | L-Cysteine => L-Alanine + Sulfur | cytosol | - | WP_075474986.1 | -
Alanyl aminopeptidase (cys-gly) | Cys-Gly + H2O => L-Cysteine + Glycine | cytosol | 3.4.13.18 | WP_075474986.1 | -
Sulfate adenyltransferase | ATP + GTP + H2O + Sulfate => Adenosine 5'-phosphosulfate + GDP + Phosphate + Diphosphate | cytosol | 2.7.7.4 | WP_075474913.1 | -
Adenylyl-sulfate kinase | Adenosine 5'-phosphosulfate + ATP => ADP + H+ + 3'-Phosphoadenylyl sulfate | cytosol | 2.7.1.25 | - | -
Phosphoadenylyl-sulfate reductase (thioredoxin) | 3'-Phosphoadenylyl sulfate + Reduced thioredoxin => 2 H+ + Adenosine 3',5'-bisphosphate + Sulfite + Oxidized thioredoxin | cytosol | 1.8.4.8 | WP_075474978.1 | -
3',5'-bisphosphate nucleotidase | H2O + Adenosine 3',5'-bisphosphate => AMP + Phosphate | cytosol | 3.1.3.7 | - | -
Phosphoadenylyl-sulfate reductase (glutaredoxin) | Glutaredoxin (reduced) + 3'-Phosphoadenylyl sulfate => Glutaredoxin (oxidized) + 2 H+ + Adenosine 3',5'-bisphosphate + Sulfite | cytosol | 1.8.4.8 | WP_082253741.1 | -
O-acetyl-L-serine sulfhydrylase | O-Acetyl-L-serine + Thiosulfate => Acetate + S-Sulfo-L-cysteine | cytosol | 2.5.1.47 | WP_075474484.1 | -